7-cyano-7-deazaguanine biosynthesis in Prochlorococcus marinus str. NATL2A

Class: Purine metabolism. Proteins placed by automatic annotation (unreviewed entries).

Member: 6-carboxytetrahydropterin synthase (EC 4.1.2.50). Genes: PMN2A_1475 (Q46HR5), PMN2A_0015 (Q46LX1)
  7,8-dihydroneopterin 3'-triphosphate + H2O = 6-carboxy-5,6,7,8-tetrahydropterin + triphosphate + acetaldehyde + 2 H(+) [RHEA:27966]
Member: 7-carboxy-7-deazaguanine synthase (EC 4.3.99.3). Genes: queE (PMN2A_1292, Q46I96)
  6-carboxy-5,6,7,8-tetrahydropterin + H(+) = 7-carboxy-7-carbaguanine + NH4(+) [RHEA:27974]
